Organism: Desulfomarina profundi KT2, genome GCF_019703855.1 (Thermodesulfobacteriota); 10 of 14 orthologous groups of one pathway present.

- GlnS, Glutamyl-tRNA synthetase (COG0008; EC 6.1.1.17): LO777_RS04380 (WP_228856343.1, 564 aa), LO777_RS04385 (WP_228856344.1, 493 aa)
  tRNA(Glu) + L-glutamate + ATP = L-glutamyl-tRNA(Glu) + AMP + diphosphate
- HemL, Glutamate-1-semialdehyde aminotransferase (COG0001; EC 5.4.3.8): LO777_RS00280 (WP_228855599.1, 430 aa)
  (S)-4-amino-5-oxopentanoate = 5-aminolevulinate
- HemB, Delta-aminolevulinic acid dehydratase (porphobilinogen synthase) (COG0113; EC 4.2.1.24): LO777_RS05155 (WP_228856473.1, 324 aa)
  2 5-aminolevulinate = porphobilinogen + 2 H2O + H(+)
- HemC, Porphobilinogen deaminase (COG0181; EC 2.5.1.61): LO777_RS18205 (WP_228857416.1, 61 aa)
  4 porphobilinogen + H2O = hydroxymethylbilane + 4 NH4(+)
- HemE, Uroporphyrinogen-III decarboxylase (COG0407; EC 4.1.1.37): LO777_RS12890 (WP_228854299.1, 339 aa)
  uroporphyrinogen III + 4 H(+) = coproporphyrinogen III + 4 CO2
- HemN, Coproporphyrinogen III oxidase, SAM-dependent (COG0635; EC 1.3.98.3): LO777_RS17205 (WP_228855070.1, 376 aa)
  coproporphyrinogen III + 2 S-adenosyl-L-methionine = protoporphyrinogen IX + 2 5'-deoxyadenosine + 2 L-methionine + 2 CO2
- FldA, Protoporphyrinogen IX dehydrogenase (menaquionone) (COG0716; EC 1.3.5.3): LO777_RS13690 (WP_228854448.1, 275 aa), LO777_RS19300 (WP_228855444.1, 161 aa)
  protoporphyrinogen IX + 3 a quinone = protoporphyrin IX + 3 a quinol
- HemY, Protoporphyrinogen IX oxidase (COG1232; EC 1.3.3.4): LO777_RS19860 (WP_268907482.1, 179 aa), LO777_RS19865 (WP_268907483.1, 176 aa)
  protoporphyrinogen IX + 3 O2 = protoporphyrin IX + 3 H2O2
- HemH, Protoheme ferro-lyase (ferrochelatase) (COG0276; EC 4.99.1.1): LO777_RS01835 (WP_228857315.1, 201 aa), LO777_RS01840 (WP_228855879.1, 145 aa)
- CysG2, Siroheme synthase (precorrin-2 oxidase/ferrochelatase domain) (COG1648; EC 1.3.1.76): LO777_RS12570 (WP_228854238.1, 229 aa)
  precorrin-2 + NAD(+) = sirohydrochlorin + NADH + 2 H(+)
Not found in this genome: HemA (COG0373), HemD (COG1587), HemF (COG0408), HemJ (COG1981)

Pathway or system: Heme biosynthesis.
